Peptidoglycan biosynthesis - Bosea vaviloviae
KEGG pathway bvv00550
Organism: Bosea vaviloviae (Prokaryotes > Bacteria > Alphaproteobacteria > Allobosea)
The steps and any description are KEGG's general ones. This genome's genes are matched to them by orthology.
Class: Metabolism > Glycan biosynthesis and metabolism

Peptidoglycan is a macromolecule made of long aminosugar strands cross-linked by short peptides. It forms the cell wall in bacteria surrounding the cytoplasmic membrane. The glycan strands are typically comprised of repeating N-acetylglucosamine (GlcNAc) and N-acetylmuramic acid (MurNAc) disaccharides. Each MurNAc is linked to a peptide of three to five amino acid residues. Disaccharide subunits are first assembled on the cytoplasmic side of the bacterial membrane on a polyisoprenoid anchor (lipid I and II). Polymerization of disaccharide subunits by transglycosylases and cross-linking of glycan strands by transpeptidases occur on the other side of the membrane. Bacterial cell wall biosynthesis inhibitors form a major class of antibiotics.

Reactions:
UDP-N-acetyl-alpha-D-glucosamine => UDP-N-acetyl-3-(1-carboxyvinyl)-D-glucosamine. Phosphoenolpyruvate + UDP-N-acetyl-alpha-D-glucosamine <=> UDP-N-acetyl-3-(1-carboxyvinyl)-D-glucosamine + Orthophosphate (R00660, EC 2.5.1.7). Catalysed by UDP-N-acetylglucosamine 1-carboxyvinyltransferase: BHK69_00460, BHK69_25675.
UDP-N-acetyl-3-(1-carboxyvinyl)-D-glucosamine => UDP-N-acetylmuramate. UDP-N-acetylmuramate + NAD+ <=> UDP-N-acetyl-3-(1-carboxyvinyl)-D-glucosamine + NADH + H+ (R03191, EC 1.3.1.98). Catalysed by UDP-N-acetylmuramate dehydrogenase: BHK69_25200.
UDP-N-acetylmuramate => UDP-N-acetylmuramoyl-L-alanine. ATP + UDP-N-acetylmuramate + L-Alanine <=> ADP + Orthophosphate + UDP-N-acetylmuramoyl-L-alanine (R03193, EC 6.3.2.8). Catalysed by UDP-N-acetylmuramate--alanine ligase: BHK69_25210.
UDP-N-acetylmuramoyl-L-alanine => UDP-N-acetylmuramoyl-L-alanyl-D-glutamate. ATP + UDP-N-acetylmuramoyl-L-alanine + D-Glutamate <=> ADP + Orthophosphate + UDP-N-acetylmuramoyl-L-alanyl-D-glutamate (R02783, EC 6.3.2.9). Catalysed by UDP-N-acetylmuramoylalanine--D-glutamate ligase: murD (BHK69_25245).
UDP-N-acetylmuramoyl-L-alanyl-gamma-D-glutamyl-L-lysine + D-Alanyl-D-alanine => UDPMurNAc(oyl-L-Ala-D-gamma-Glu-L-Lys-D-Ala-D-Ala). ATP + UDP-N-acetylmuramoyl-L-alanyl-gamma-D-glutamyl-L-lysine + D-Alanyl-D-alanine <=> ADP + Orthophosphate + UDPMurNAc(oyl-L-Ala-D-gamma-Glu-L-Lys-D-Ala-D-Ala) (R04573, EC 6.3.2.10). Catalysed by UDP-N-acetylmuramoyl-tripeptide--D-alanyl-D-alanine ligase: BHK69_25255.
UDPMurNAc(oyl-L-Ala-D-gamma-Glu-L-Lys-D-Ala-D-Ala) + di-trans,poly-cis-Undecaprenyl phosphate => MurAc(oyl-L-Ala-D-gamma-Glu-L-Lys-D-Ala-D-Ala)-diphospho-undecaprenol. UDPMurNAc(oyl-L-Ala-D-gamma-Glu-L-Lys-D-Ala-D-Ala) + di-trans,poly-cis-Undecaprenyl phosphate <=> UMP + MurAc(oyl-L-Ala-D-gamma-Glu-L-Lys-D-Ala-D-Ala)-diphospho-undecaprenol (R05629, EC 2.7.8.13). Catalysed by phospho-N-acetylmuramoyl-pentapeptide-transferase: BHK69_25250.
MurAc(oyl-L-Ala-D-gamma-Glu-L-Lys-D-Ala-D-Ala)-diphospho-undecaprenol => Undecaprenyl-diphospho-N-acetylmuramoyl-(N-acetylglucosamine)-L-alanyl-gamma-D-glutamyl-L-lysyl-D-alanyl-D-alanine. MurAc(oyl-L-Ala-D-gamma-Glu-L-Lys-D-Ala-D-Ala)-diphospho-undecaprenol + UDP-N-acetyl-alpha-D-glucosamine <=> Undecaprenyl-diphospho-N-acetylmuramoyl-(N-acetylglucosamine)-L-alanyl-gamma-D-glutamyl-L-lysyl-D-alanyl-D-alanine + UDP (R05662, EC 2.4.1.227). Catalysed by UDP-N-acetylglucosamine--N-acetylmuramyl-(pentapeptide) pyrophosphoryl-undecaprenol N-acetylglucosamine transferase: BHK69_25215.
UDP-N-acetylmuramoyl-L-alanyl-D-glutamate => UDP-N-acetylmuramoyl-L-alanyl-gamma-D-glutamyl-meso-2,6-diaminopimelate. ATP + UDP-N-acetylmuramoyl-L-alanyl-D-glutamate + meso-2,6-Diaminoheptanedioate <=> ADP + Orthophosphate + UDP-N-acetylmuramoyl-L-alanyl-gamma-D-glutamyl-meso-2,6-diaminopimelate (R02788, EC 6.3.2.13). Catalysed by UDP-N-acetylmuramoyl-L-alanyl-D-glutamate--2,6-diaminopimelate ligase: BHK69_25260.
UDP-N-acetylmuramoyl-L-alanyl-gamma-D-glutamyl-meso-2,6-diaminopimelate + D-Alanyl-D-alanine => UDP-N-acetylmuramoyl-L-alanyl-D-glutamyl-6-carboxy-L-lysyl-D-alanyl-D-alanine. ATP + UDP-N-acetylmuramoyl-L-alanyl-gamma-D-glutamyl-meso-2,6-diaminopimelate + D-Alanyl-D-alanine <=> ADP + Orthophosphate + UDP-N-acetylmuramoyl-L-alanyl-D-glutamyl-6-carboxy-L-lysyl-D-alanyl-D-alanine (R04617, EC 6.3.2.10). Catalysed by UDP-N-acetylmuramoyl-tripeptide--D-alanyl-D-alanine ligase: BHK69_25255.
UDP-N-acetylmuramoyl-L-alanyl-D-glutamyl-6-carboxy-L-lysyl-D-alanyl-D-alanine + di-trans,poly-cis-Undecaprenyl phosphate => Undecaprenyl-diphospho-N-acetylmuramoyl-L-alanyl-D-glutamyl-meso-2,6-diaminopimeloyl-D-alanyl-D-alanine. UDP-N-acetylmuramoyl-L-alanyl-D-glutamyl-6-carboxy-L-lysyl-D-alanyl-D-alanine + di-trans,poly-cis-Undecaprenyl phosphate <=> UMP + Undecaprenyl-diphospho-N-acetylmuramoyl-L-alanyl-D-glutamyl-meso-2,6-diaminopimeloyl-D-alanyl-D-alanine (R05630, EC 2.7.8.13). Catalysed by phospho-N-acetylmuramoyl-pentapeptide-transferase: BHK69_25250.
Undecaprenyl-diphospho-N-acetylmuramoyl-L-alanyl-D-glutamyl-meso-2,6-diaminopimeloyl-D-alanyl-D-alanine => Undecaprenyl-diphospho-N-acetylmuramoyl-(N-acetylglucosamine)-L-alanyl-D-glutamyl-meso-2,6-diaminopimeloyl-D-alanyl-D-alanine. Undecaprenyl-diphospho-N-acetylmuramoyl-L-alanyl-D-glutamyl-meso-2,6-diaminopimeloyl-D-alanyl-D-alanine + UDP-N-acetyl-alpha-D-glucosamine <=> Undecaprenyl-diphospho-N-acetylmuramoyl-(N-acetylglucosamine)-L-alanyl-D-glutamyl-meso-2,6-diaminopimeloyl-D-alanyl-D-alanine + UDP (R05032, EC 2.4.1.227). Catalysed by UDP-N-acetylglucosamine--N-acetylmuramyl-(pentapeptide) pyrophosphoryl-undecaprenol N-acetylglucosamine transferase: BHK69_25215.
UDP-N-acetyl-3-(1-carboxyvinyl)-D-glucosamine => UDP-N-acetylmuramate. UDP-N-acetylmuramate + NADP+ <=> UDP-N-acetyl-3-(1-carboxyvinyl)-D-glucosamine + NADPH + H+ (R03192, EC 1.3.1.98). Catalysed by UDP-N-acetylmuramate dehydrogenase: BHK69_25200.
D-Alanine <=> D-Alanyl-D-alanine. ATP + 2 D-Alanine <=> ADP + Orthophosphate + D-Alanyl-D-alanine (R01150, EC 6.3.2.4). Catalysed by D-alanine-D-alanine ligase: BHK69_23710, BHK69_25185.
trans,trans-Farnesyl diphosphate => di-trans,poly-cis-Undecaprenyl diphosphate. trans,trans-Farnesyl diphosphate + 8 Isopentenyl diphosphate <=> di-trans,poly-cis-Undecaprenyl diphosphate + 8 Diphosphate (R06447, EC 2.5.1.31). Catalysed by undecaprenyl diphosphate synthase: BHK69_20230.
di-trans,poly-cis-Undecaprenyl diphosphate => di-trans,poly-cis-Undecaprenyl phosphate. di-trans,poly-cis-Undecaprenyl diphosphate + H2O <=> di-trans,poly-cis-Undecaprenyl phosphate + Orthophosphate (R05627, EC 3.6.1.27). Catalysed by undecaprenyl-diphosphatase: BHK69_08685, BHK69_00090.

Other genes on the map:
BHK69_00775: monofunctional biosynthetic peptidoglycan transglycosylase [K03814; EC 2.4.99.28]
BHK69_05020: penicillin-binding protein [K05366; EC 2.4.99.28, 3.4.16.4]
BHK69_19260: penicillin-binding protein [K05366; EC 2.4.99.28, 3.4.16.4]
BHK69_11705: penicillin-binding protein [K05366; EC 2.4.99.28, 3.4.16.4]
BHK69_22590: penicillin-binding protein [K05366; EC 2.4.99.28, 3.4.16.4]
BHK69_29105: penicillin-binding protein 1C [K05367; EC 2.4.99.28]
BHK69_25265: penicillin-binding protein [K03587; EC 3.4.16.4]
BHK69_19830: D-alanyl-D-alanine carboxypeptidase [K07258; EC 3.4.16.4]
